L-threonine biosynthesis in Streptomyces xanthii

Class: Amino-acid biosynthesis. Proteins placed by automatic annotation (unreviewed entries).

Sub-pathway: L-threonine from L-aspartate
Step 1 of 5: aspartate kinase (EC 2.7.2.4). Genes: IAG42_18950 (A0A7H1B9R2)
  L-aspartate + ATP = 4-phospho-L-aspartate + ADP [RHEA:23776]
Step 2 of 5: aspartate-semialdehyde dehydrogenase (EC 1.2.1.11). Genes: asd (IAG42_18955, A0A7H1B9R3), asd (IAG42_23440, A0A7H1BBY4), asd (IAG42_37085, A0A7H1BKV3)
  L-aspartate 4-semialdehyde + phosphate + NADP(+) = 4-phospho-L-aspartate + NADPH + H(+) [RHEA:24284]
Step 3 of 5: homoserine dehydrogenase (EC 1.1.1.3). Genes: IAG42_11140 (A0A7H1B5X0)
  L-homoserine + NAD(+) = L-aspartate 4-semialdehyde + NADH + H(+) [RHEA:15757]
  L-homoserine + NADP(+) = L-aspartate 4-semialdehyde + NADPH + H(+) [RHEA:15761]
Step 4 of 5: homoserine kinase (EC 2.7.1.39). Genes: thrB (IAG42_11130, A0A7H1B5W9)
  L-homoserine + ATP = O-phospho-L-homoserine + ADP + H(+) [RHEA:13985]
Step 5 of 5: threonine synthase (EC 4.2.3.1). Genes: IAG42_11135 (A0A7H1BIU5)
  O-phospho-L-homoserine + H2O = L-threonine + phosphate [RHEA:10840]
